Tetrahydrofolate biosynthesis in Colletotrichum sublineola

Class: Cofactor biosynthesis. Proteins placed by automatic annotation (unreviewed entries).

Sub-pathway: 4-aminobenzoate from chorismate
Step 1 of 2: aminodeoxychorismate synthase (EC 2.6.1.85). Genes: CSUB01_04874 (A0A066XGB4)
  chorismate + L-glutamine = 4-amino-4-deoxychorismate + L-glutamate [RHEA:11672]

Sub-pathway: 7,8-dihydrofolate from 2-amino-4-hydroxy-6-hydroxymethyl-7,8-dihydropteridine diphosphate and 4-aminobenzoate
Step 1 of 2: dihydropteroate synthase (EC 2.5.1.15); 2-amino-4-hydroxy-6-hydroxymethyldihydropteridine diphosphokinase (EC 2.7.6.3); dihydroneopterin aldolase (EC 4.1.2.25). Genes: CSUB01_02533 (A0A066XFW0)
  (7,8-dihydropterin-6-yl)methyl diphosphate + 4-aminobenzoate = 7,8-dihydropteroate + diphosphate [RHEA:19949]
  6-hydroxymethyl-7,8-dihydropterin + ATP = (7,8-dihydropterin-6-yl)methyl diphosphate + AMP + H(+) [RHEA:11412]
  7,8-dihydroneopterin = 6-hydroxymethyl-7,8-dihydropterin + glycolaldehyde [RHEA:10540]

Not placed at a step:
Other members. Genes: CSUB01_05733 (A0A066XFW3)
